Pathway: Aminobenzoate degradation - Myxococcus xanthus
KEGG pathway mxa00627
Organism: Myxococcus xanthus (Prokaryotes > Bacteria > Myxococcota > Myxococcus)
Projected from a reference pathway through KEGG orthologs, so not all of it need apply to this organism.
Class: Metabolism > Xenobiotics biodegradation and metabolism

[Reactions]
Benzoyl phosphate => Benzoate. Benzoyl phosphate + H2O <=> Benzoate + Orthophosphate (R01421, EC 3.6.1.7). Catalysed by acylphosphatase: MXAN_5638.
Benzamide => Benzoate. Benzamide + H2O <=> Benzoate + Ammonia (R05590, EC 3.5.1.4). Catalysed by amidase: MXAN_3566, MXAN_2852, nylA (MXAN_6372).
